EMBL GEMs Zobellia galactanivorans DsiJT: Aromatic Compounds Degradation, B Ketoadipate pathway
Organism: Zobellia galactanivorans DsiJT
4 reactions and 2 genes.
The model file names no subsystems; reactions are grouped by the subsystem or pathway that their identifiers have in BiGG, VMH, KEGG or MetaCyc, so a group may be only a fragment of its pathway.

reaction | equation | compartment | EC | gene rule | PMID
4 hydroxybenzoate NADPHoxygen oxidoreductase  3 hydroxylating | 4-Hydroxybenzoate + H+ + NADPH + O2 → H2O + NADP+ + 3,4-Dihydroxybenzoate | cytosol | 1.14.13.33 | - | -
Protocatechuate 3 4 dioxygenase | O2 + 3,4-Dihydroxybenzoate → 2 H+ + Cis,cis-Butadiene-1,2,4-tricarboxylate | cytosol | 1.13.11.3 | - | -
MUCCY kt | H+ + Cis,cis-Butadiene-1,2,4-tricarboxylate → 4-Carboxymuconolactone | cytosol | 5.5.1.2 | - | -
3-oxoadipate enol-lactone hydrolase | H2O + 5-Oxo-4,5-dihydrofuran-2-acetate → H+ + 3-Oxoadipate | cytosol | 3.1.1.24 | WP_013993196.1 or WP_013994143.1 | -